MapMan bin: Redox homeostasis > tocopherol biosynthesis > phytol kinase (VTE5)
Species: Trifolium pratense
Database: MapMan bin assignment (PLAZA 5.0)
Identifier: 10.6.7
Parent bin: Redox homeostasis > tocopherol biosynthesis

Genes assigned to this bin (3):
- TPR.G21922
- TPR.G239
- TPR.G32895
